Cobalamine/B12 biosynthesis in Prochlorococcus marinus MIT 9313

Genome GCF_000011485.1 (Cyanobacteriota); 19 of 24 orthologous groups present.

- CysG, Uroporphyrinogen-III C-methyltransferase (COG0007; EC 2.1.1.107): AKG35_RS11925 (WP_011131601.1, 261 aa)
  uroporphyrinogen III + 2 S-adenosyl-L-methionine = precorrin-2 + 2 S-adenosyl-L-homocysteine + H(+)
- CobF, Precorrin-2 methylase (COG2243; EC 2.1.1.130): AKG35_RS01040 (WP_011129577.1, 254 aa)
  precorrin-2 + S-adenosyl-L-methionine = precorrin-3A + S-adenosyl-L-homocysteine + H(+)
- CobJ, Precorrin-3B methylase (COG1010; EC 2.1.1.131): AKG35_RS09485 (WP_236069587.1, 583 aa)
  precorrin-3B + S-adenosyl-L-methionine = precorrin-4 + S-adenosyl-L-homocysteine + 3 H(+)
- CobM, Precorrin-4 methylase (COG2875; EC 2.1.1.133;EC 2.1.1.271): AKG35_RS07055 (WP_011130693.1, 251 aa)
  precorrin-4 + S-adenosyl-L-methionine = precorrin-5 + S-adenosyl-L-homocysteine; Co-precorrin-4 + S-adenosyl-L-methionine = Co-precorrin-5A + S-adenosyl-L-homocysteine + H(+)
- CobK, Precorrin-6x reductase (COG2099; EC 1.3.1.54): AKG35_RS06745 (WP_011130633.1, 273 aa)
  precorrin-6B + NADP(+) = precorrin-6A + NADPH + 2 H(+)
- CobL, Precorrin-6B methylase 1 (COG2241; EC 2.1.1.132): AKG35_RS01970 (WP_011129749.1, 431 aa)
  precorrin-6B + 2 S-adenosyl-L-methionine = precorrin-8X + 2 S-adenosyl-L-homocysteine + CO2 + 3 H(+)
- CobL, Precorrin-6B methylase 2 (COG2242; EC 2.1.1.132): AKG35_RS01970 (WP_011129749.1, 431 aa)
  precorrin-6B + 2 S-adenosyl-L-methionine = precorrin-8X + 2 S-adenosyl-L-homocysteine + CO2 + 3 H(+)
- CobH, Precorrin-8X methylmutase CbiC/CobH (COG2082; EC 5.4.99.61): AKG35_RS00395 (WP_011129454.1, 207 aa)
  precorrin-8X + 3 H(+) = hydrogenobyrinate
- CobB, Cobyrinic acid a,c-diamide synthase (COG1797; EC 6.3.5.9;EC6.3.5.11): AKG35_RS05930 (WP_011130476.1, 475 aa)
  hydrogenobyrinate + 2 L-glutamine + 2 ATP + 2 H2O = hydrogenobyrinate a,c-diamide + 2 L-glutamate + 2 ADP + 2 phosphate + 2 H(+); cob(II)yrinate + 2 L-glutamine + 2 ATP + 2 H2O = cob(II)yrinate a,c diamide + 2 L-glutamate + 2 ADP + 2 phosphate + 2 H(+)
- CobN, Cobalamin biosynthesis protein CobN, Mg-chelatase (COG1429; EC 6.6.1.2): AKG35_RS03795 (WP_011130105.1, 1259 aa), AKG35_RS04240 (WP_011130193.1, 1347 aa)
  hydrogenobyrinate a,c-diamide + Co(2+) + ATP + H2O = cob(II)yrinate a,c diamide + ADP + phosphate + 5 H(+)
- BtuR, ATP:corrinoid adenosyltransferase (COG2109; EC 2.5.1.17): AKG35_RS06640 (WP_011130612.1, 230 aa), AKG35_RS09205 (WP_011131085.1, 402 aa), AKG35_RS09800 (WP_041385217.1, 204 aa)
  (1) 2 cob(II)alamin + reduced [electron-transfer flavoprotein] + 2 ATP = 2 adenosylcob(III)alamin + 2 triphosphate + oxidized [electron-transfer flavoprotein] + 3 H(+). (2) 2 cob(II)yrinate a,c diamide + reduced [electron-transfer flavoprotein] + 2 ATP = 2 adenosylcob(III)yrinate a,c-diamide + 2 triphosphate + oxidized [electron-transfer flavoprotein] + 3 H(+)
- CobQ, Cobyric acid synthase (COG1492; EC 6.3.5.10): AKG35_RS06340 (WP_011130554.1, 501 aa)
  adenosylcob(III)yrinate a,c-diamide + 4 L-glutamine + 4 ATP + 4 H2O = adenosylcob(III)yrate + 4 L-glutamate + 4 ADP + 4 phosphate + 4 H(+)
- CbiB, Cobalamin biosynthesis protein CobD/CbiB (COG1270; EC 6.3.1.10): AKG35_RS01665 (WP_041384275.1, 328 aa)
  (1) (R)-1-aminopropan-2-yl phosphate + adenosylcob(III)yrate + ATP = adenosylcob(III)inamide phosphate + ADP + phosphate + H(+). (2) (R)-1-aminopropan-2-ol + adenosylcob(III)yrate + ATP = adenosylcob(III)inamide + ADP + phosphate + H(+)
- CobU, Adenosyl cobinamide kinase/adenosyl cobinamide phosphate guanylyltransferase (COG2087; EC 2.7.7.62;EC 2.7.1.156): AKG35_RS03900 (WP_011130127.1, 186 aa)
  adenosylcob(III)inamide phosphate + GTP + H(+) = adenosylcob(III)inamide-GDP + diphosphate; (1) adenosylcob(III)inamide + GTP = adenosylcob(III)inamide phosphate + GDP + H(+). (2) adenosylcob(III)inamide + ATP = adenosylcob(III)inamide phosphate + ADP + H(+)
- CobS, Cobalamin synthase CobS (adenosylcobinamide-GDP ribazoletransferase) (COG0368; EC 2.7.8.26): AKG35_RS09965 (WP_011131228.1, 260 aa)
  (1) alpha-ribazole + adenosylcob(III)inamide-GDP = adenosylcob(III)alamin + GMP + H(+). (2) alpha-ribazole 5'-phosphate + adenosylcob(III)inamide-GDP = adenosylcob(III)alamin 5'-phosphate + GMP + H(+)
- SirB, Sirohydrochlorin ferrochelatase (COG2138; EC 4.99.1.3): AKG35_RS04720 (WP_011130279.1, 371 aa), AKG35_RS11930 (WP_236069600.1, 261 aa)
  (1) Co-sirohydrochlorin + 2 H(+) = sirohydrochlorin + Co(2+). (2) Co-precorrin-2 + 3 H(+) = precorrin-2 + Co(2+)
- CbiG, Cobalt-precorrin 5A hydrolase (COG2073; EC 3.7.1.12): AKG35_RS09485 (WP_236069587.1, 583 aa)
  Co-precorrin-5A + H2O = Co-precorrin-5B + acetaldehyde + H(+)
- CbiD, Cobalt-precorrin-5B methyltransferase (COG1903; EC 2.1.1.195): AKG35_RS00235 (WP_011129423.1, 383 aa)
  Co-precorrin-5B + S-adenosyl-L-methionine = Co-precorrin-6A + S-adenosyl-L-homocysteine
- CobT, NaMN:DMB phosphoribosyltransferase (COG2038; EC 2.4.2.21): AKG35_RS07195 (WP_052646183.1, 403 aa)
  5,6-dimethylbenzimidazole + nicotinate beta-D-ribonucleotide = alpha-ribazole 5'-phosphate + nicotinate + H(+)
Not found in this genome: CobT2 (COG4547), PduO (COG2096), CobY (COG2266), CbiK (COG4822), CbiZ (COG1865)
